Rbck1
Organism: Mus musculus (translated from human by orthology)
Modification: ubiquitination
Protein name: RanBP-type and C3HC4-type zinc finger-containing protein 1

Substrates and sites (the sources may list a subunit or partner of the modifying enzyme):
- Glyr1: Lys331 [SIGNOR; PMID 25278611]; Lys488 [SIGNOR; PMID 25278611]; Lys498 [SIGNOR; PMID 25278611]; Lys528 [SIGNOR; PMID 25278611]